Predicted complex ACOX3-ADISSP-C11orf58-DNPEP and others
Organism: Homo sapiens
Complex Portal accession: CPX-23767

Components:
C11orf58 (Small acidic protein, UniProt O00193)
ACOX3 (Peroxisomal acyl-coenzyme A oxidase 3, UniProt O15254)
G6PD (Glucose-6-phosphate 1-dehydrogenase, UniProt P11413)
TMEM69 (Transmembrane protein 69, UniProt Q5SWH9)
FAM133A (Protein FAM133A, UniProt Q8N9E0)
ADISSP (Adipose-secreted signaling protein, UniProt Q9GZN8)
EGLN3 (Prolyl hydroxylase EGLN3, UniProt Q9H6Z9)
LANCL2 (LanC-like protein 2, UniProt Q9NS86)
IMPACT (Protein IMPACT, UniProt Q9P2X3)
DNPEP (Aspartyl aminopeptidase, UniProt Q9ULA0)

hu.MAP: huMAP3_10455.1
Evidence: machine learning method evidence used in automatic assertion (ECO:0008004)